Nucleotide excision repair - Felis catus (domestic cat)
KEGG pathway fca03420
Organism: Felis catus (domestic cat) (Eukaryotes > Animals > Mammals > Carnivora)
Genes are placed on KEGG's reference pathway by orthology. The organism may not use every step.
Class: Genetic Information Processing > Replication and repair

Nucleotide excision repair (NER) is a mechanism to recognize and repair bulky DNA damage caused by compounds, environmental carcinogens, and exposure to UV-light. In humans hereditary defects in the NER pathway are linked to at least three diseases: xeroderma pigmentosum (XP), Cockayne syndrome (CS), and trichothiodystrophy (TTD). The repair of damaged DNA involves at least 30 polypeptides within two different sub-pathways of NER known as transcription-coupled repair (TCR-NER) and global genome repair (GGR-NER). TCR refers to the expedited repair of lesions located in the actively transcribed strand of genes by RNA polymerase II (RNAP II). In GGR-NER the first step of damage recognition involves XPC-hHR23B complex together with XPE complex (in prokaryotes, uvrAB complex). The following steps of GGR-NER and TCR-NER are similar.

Genes
  RBX1 (101087758): E3 ubiquitin-protein ligase RBX1 [K03868; EC 2.3.2.32]
  CUL4B (677873): cullin-4B [K10609]
  CUL4A (101091076): cullin-4A [K10609]
  DDB1 (101081079): LOW QUALITY PROTEIN: DNA damage-binding protein 1 [K10610]
  DDB2 (101092211): DNA damage-binding protein 2 isoform X1 [K10140]
  XPC (101080440): DNA repair protein complementing XP-C cells isoform X1 [K10838]
  RAD23A (101087644): UV excision repair protein RAD23 homolog A [K10839]
  RAD23B (101085414): UV excision repair protein RAD23 homolog B [K10839]
  CETN2 (101096298): LOW QUALITY PROTEIN: centrin-2 [K10840]
  ERCC8 (101099176): DNA excision repair protein ERCC-8 isoform X1 [K10570]
  ERCC6 (101092399): DNA excision repair protein ERCC-6 [K10841]
  CDK7 (101086781): LOW QUALITY PROTEIN: cyclin-dependent kinase 7 [K02202; EC 2.7.11.22, 2.7.11.23]
  MNAT1 (101082665): CDK-activating kinase assembly factor MAT1 [K10842]
  CCNH (101095398): cyclin-H isoform X2 [K06634]
  ERCC3 (101096662): TFIIH basal transcription factor complex helicase XPB subunit [K10843; EC 5.6.2.4]
  ERCC2 (101095702): TFIIH basal transcription factor complex helicase XPD subunit isoform X1 [K10844; EC 5.6.2.3]
  GTF2H5 (101087996): general transcription factor IIH subunit 5 [K10845]
  GTF2H1 (101100000): general transcription factor IIH subunit 1 [K03141]
  101094730: general transcription factor IIH subunit 2 [K03142]
  GTF2H3 (101085499): general transcription factor IIH subunit 3 isoform X1 [K03143]
  GTF2H4 (101097482): general transcription factor IIH subunit 4 isoform X1 [K03144]
  BIVM (101085685): DNA repair protein complementing XP-G cells isoform X1 [K10846]
  XPA (101091820): DNA repair protein complementing XP-A cells isoform X1 [K10847]
  RPA1 (101084325): replication protein A 70 kDa DNA-binding subunit [K07466]
  RPA2 (101084979): replication protein A 32 kDa subunit [K10739]
  RPA3 (101097223): replication protein A 14 kDa subunit [K10740]
  ERCC4 (101100531): DNA repair endonuclease XPF isoform X1 [K10848; EC 3.1.-.-]
  ERCC1 (101095455): DNA excision repair protein ERCC-1 [K10849]
  POLD1 (101086519): DNA polymerase delta catalytic subunit [K02327; EC 2.7.7.7]
  POLD2 (101095089): DNA polymerase delta subunit 2 [K02328]
  POLD3 (101093711): DNA polymerase delta subunit 3 isoform X1 [K03504]
  POLD4 (101091308): DNA polymerase delta subunit 4 [K03505]
  POLE (101096921): DNA polymerase epsilon catalytic subunit A [K02324; EC 2.7.7.7]
  POLE2 (101092770): DNA polymerase epsilon subunit 2 isoform X1 [K02325; EC 2.7.7.7]
  POLE3 (101097106): DNA polymerase epsilon subunit 3 [K02326; EC 2.7.7.7]
  POLE4 (101089849): DNA polymerase epsilon subunit 4 isoform X3 [K03506; EC 2.7.7.7]
  PCNA (101080704): proliferating cell nuclear antigen [K04802]
  RFC1 (101094345): LOW QUALITY PROTEIN: replication factor C subunit 1 [K10754]
  RFC4 (101098886): replication factor C subunit 4 isoform X5 [K10755]
  RFC2 (101094392): replication factor C subunit 2 [K10755]
  RFC5 (101092297): replication factor C subunit 5 [K10756]
  RFC3 (101081597): replication factor C subunit 3 isoform X1 [K10756]
  LIG1 (101093313): DNA ligase 1 isoform X1 [K10747; EC 6.5.1.1, 6.5.1.6, 6.5.1.7]

Related pathways
  RNA polymerase; Ubiquitin mediated proteolysis

References
  Sugasawa K. [Molecular mechanism of mammalian nucleotide excision repair] Tanpakushitsu Kakusan Koso 46:893-901 (2001)
  Nakatsu Y. [Transcription-coupled repair and Cockayne syndrome] Tanpakushitsu Kakusan Koso 46:908-15 (2001)
  Nakagawa N et al. [Structure and function of DNA repair enzyme UvrB from Thermus thermophilus HB8] Tanpakushitsu Kakusan Koso 46:968-75 (2001)
  Kraemer KH et al. Xeroderma pigmentosum, trichothiodystrophy and Cockayne syndrome: a complex genotype-phenotype relationship. Neuroscience 145:1388-96 (2007) doi:10.1016/j.neuroscience.2006.12.020
  Saldivar JS et al. Nucleotide excision repair pathway review I: implications in ovarian cancer and platinum sensitivity. Gynecol Oncol 107:S56-71 (2007) doi:10.1016/j.ygyno.2007.07.043
  Sugasawa K. [DNA repair pathways involving Cul4A ubiquitin ligases] Tanpakushitsu Kakusan Koso 51:1339-44 (2006)
  Ito S et al. [Cross-talk between DNA repair and transcription: molecular mechanism and disorders] Tanpakushitsu Kakusan Koso 52:1823-31 (2007)
